EMBL GEMs Methylosarcina lacus LW14: Alternate Carbon Metabolism
Organism: Methylosarcina lacus LW14
55 reactions and 50 genes.
The model file names no subsystems; reactions are grouped by the subsystem or pathway that their identifiers have in BiGG, VMH, KEGG or MetaCyc, so a group may be only a fragment of its pathway.

1. Arabinose-5-phosphate isomerase (A5PISO), EC 5.3.1.13
   D-Ribulose 5-phosphate <-> D-Arabinose 5-phosphate  (cytosol)
   Genes: WP_024297451.1 or WP_024299221.1

2. N-acetylmuramate 6-phosphate hydrolase (ACM6PH), EC 4.2.1.126
   N-acetylmuramate 6-phosphate + H2O -> N-Acetyl-D-glucosamine 6-phosphate + D-Lactate  (cytosol)

3. N-acetylmannosamine 6-phosphate epimerase (AMANAPEr), EC 5.1.3.9
   N-Acetyl-D-mannosamine 6-phosphate <-> N-Acetyl-D-glucosamine 6-phosphate  (cytosol)

4. Alcohol dehydrogenase (glycerol) (ALCD19), EC 1.1.1.72
   D-Glyceraldehyde + H+ + NADH <-> Glycerol + NAD+  (cytosol)
   Genes: WP_024297830.1

5. Glycerol kinase (GLYK), EC 2.7.1.30
   ATP + Glycerol -> ADP + Glycerol 3-phosphate + H+  (cytosol)
   Genes: WP_024296969.1

6. Glycerol-3-phosphate dehydrogenase (NADP) (G3PD2), EC 1.1.1.94
   Glycerol 3-phosphate + NADP+ <-> Dihydroxyacetone phosphate + H+ + NADPH  (cytosol)
   Genes: WP_024297722.1

7. Alkaline phosphatase (ALKP), EC 3.1.3.2
   Dihydroxyacetone phosphate + H2O -> Dihydroxyacetone + Phosphate  (cytosol)
   Genes: WP_024296686.1 or WP_051459758.1

8. Alcohol dehydrogenase (butanol) (ALCD4), EC 1.1.1, 1.1.1.-
   NAD+ + Butanol <-> Butanal + H+ + NADH  (cytosol)
   Genes: WP_024298920.1

9. N-acetyl-D-mannosamine kinase (AMANK), EC 2.7.1.60
   N-Acetyl-D-mannosamine + ATP -> N-Acetyl-D-mannosamine 6-phosphate + ADP + H+  (cytosol)

10. L-fucose isomerase (ARABDI), EC 5.3.1.3
   D Arabinose <-> D-Ribulose  (cytosol)
   Genes: WP_024299681.1

11. 3,5-cyclic-nucleotide phosphodiesterase (CDGUNPD)
   H2O + Cyclic diguanosine monophosphate -> H+ + 5-Phosphoguanylyl(3->5)guanosine  (cytosol)
   Genes: WP_024297590.1 or WP_024297873.1 or WP_024298388.1 or WP_024298579.1 or WP_024299396.1 or WP_024300016.1 or WP_024300190.1 or WP_084480217.1

12. Cytidine hydrolase (CYTDH), EC 3.2.2.8
   Cytidine + H2O -> Cytosine + D-Ribose  (cytosol)

13. Ribokinase (RBK), EC 2.7.1.15
   ATP + D-Ribose -> ADP + H+ + Alpha-D-Ribose 5-phosphate  (cytosol)
   Genes: WP_024299548.1

14. Phosphopentomutase (PPM), EC 5.4.2, 5.4.2.2, 5.4.2.7
   Alpha-D-Ribose 1-phosphate <-> Alpha-D-Ribose 5-phosphate  (cytosol)
   Genes: WP_024298564.1

15. Hydroxypyruvate isomerase (HPYRI), EC 5.3.1.22
   Hydroxypyruvate <-> 2-Hydroxy-3-oxopropanoate  (cytosol)
   Genes: WP_024298972.1

16. Tartronate semialdehyde reductase (TRSARr), EC 1.1.1.60
   2-Hydroxy-3-oxopropanoate + H+ + NADH <-> (R)-Glycerate + NAD+  (cytosol)
   Genes: WP_024298971.1 or WP_024300017.1

17. Hydroxypyruvate reductase (NADH) (HPYRRx), EC 1.1.1.81
   H+ + Hydroxypyruvate + NADH -> (R)-Glycerate + NAD+  (cytosol)
   Genes: WP_024297350.1 or WP_024298007.1

18. Hydroxypyruvate reductase (NADPH) (HPYRRy), EC 1.1.1.81
   H+ + Hydroxypyruvate + NADPH -> (R)-Glycerate + NADP+  (cytosol)
   Genes: WP_024298007.1

19. Ketoinositol reductase (INOSR)
   Myo-Inositol + NADP+ <-> H+ + NADPH + 2-Inosose  (cytosol)

20. B-galactosidase (LACZ), EC 3.2.1.23
   H2O + Lactose -> D-Galactose + D-Glucose  (cytosol)
   Genes: WP_084480164.1

21. Galactokinase (GALKr), EC 2.7.1.6
   ATP + D-Galactose <-> ADP + Alpha-D-Galactose 1-phosphate + H+  (cytosol)
   Genes: WP_024296772.1

22. B-galactosidase (LACZpp), EC 3.2.1.23
   H2O + Lactose -> D-Galactose + D-Glucose  (periplasm)
   Genes: WP_084480164.1

23. Lactaldehyde dehydrogenase (LCADi), EC 1.2.1.22
   H2O + L-Lactaldehyde + NAD+ -> 2 H+ + L-Lactate + NADH  (cytosol)
   Genes: WP_024298920.1

24. Phosphoglycolate phosphatase (PGLYCP), EC 3.1.3.18
   2-Phosphoglycolate + H2O -> Glycolate + Phosphate  (cytosol)
   Genes: WP_024297113.1 or WP_024299233.1

25. Glycolate oxidase (GLYCTO2)
   Glycolate + Ubiquinone-8 -> Glyoxylate + Ubiquinol-8  (cytosol)
   Genes: (WP_024298936.1 and WP_024299793.1) or (WP_024298936.1 and WP_024299793.1 and WP_024299794.1)

26. Glycolate oxidase (GLYCTO3)
   Glycolate + Menaquinone 8 -> Glyoxylate + Menaquinol 8  (cytosol)
   Genes: (WP_024298936.1 and WP_024299793.1) or (WP_024298936.1 and WP_024299793.1 and WP_024299794.1)

27. Glycolate oxidase (GLYCTO4)
   2-Demethylmenaquinone 8 + Glycolate -> 2-Demethylmenaquinol 8 + Glyoxylate  (cytosol)
   Genes: (WP_024298936.1 and WP_024299793.1) or (WP_024298936.1 and WP_024299793.1 and WP_024299794.1)

28. Phosphoglucomutase (PGMT), EC 5.4.2.5
   D-Glucose 1-phosphate <-> D-Glucose 6-phosphate  (cytosol)
   Genes: WP_024299843.1

29. Phosphomannomutase (PMANM), EC 5.4.2.8
   D-Mannose 1-phosphate <-> D-Mannose 6-phosphate  (cytosol)
   Genes: WP_024298021.1 or WP_024298393.1

30. Mannose-6-phosphate isomerase (MAN6PI), EC 5.3.1.8
   D-Mannose 6-phosphate <-> D-Fructose 6-phosphate  (cytosol)

31. D-fructose 6-phosphate phosphatase (F6PP)
   D-Fructose 6-phosphate + H2O -> D-Fructose + Phosphate  (cytosol)

32. Hexokinase (D-fructose:ATP) (HEX7), EC 2.7.1.4
   ATP + D-Fructose -> ADP + D-Fructose 6-phosphate + H+  (cytosol)
   Genes: WP_024299978.1

33. Mannose 6-phosphate phosphatase (MN6PP)
   H2O + D-Mannose 6-phosphate -> D-Mannose + Phosphate  (cytosol)
   Genes: WP_024299551.1

34. Hexokinase (D-mannose:ATP) (HEX4), EC 2.7.1.7
   ATP + D-Mannose -> ADP + H+ + D-Mannose 6-phosphate  (cytosol)

35. UDPglucose 4-epimerase (UDPG4E), EC 5.1.3.2
   UDPglucose <-> UDPgalactose  (cytosol)
   Genes: WP_024296768.1 or WP_024297529.1 or WP_024300172.1 or WP_029646324.1 or WP_029646572.1

36. Acetate-CoA ligase (ADP-forming) (ACCOAL), EC 6.2.1.13
   ATP + CoA + Propionate (n-C3:0) -> ADP + Phosphate + Propanoyl-CoA  (cytosol)
   Genes: WP_024299586.1

37. 2-methylcitrate synthase (MCITS), EC 2.3.3.5
   H2O + Oxaloacetate + Propanoyl-CoA -> 2-Methylcitrate + CoA + H+  (cytosol)

38. 2-methylcitrate dehydratase (MCITD), EC 4.2.1.79
   2-Methylcitrate -> Cis-2-Methylaconitate + H2O  (cytosol)

39. 2-methylisocitrate dehydratase (MICITDr), EC 4.2.1.99
   Cis-2-Methylaconitate + H2O <-> Methylisocitrate  (cytosol)
   Genes: WP_024297746.1 or WP_024298996.1 or WP_024299351.1

40. Methylisocitrate lyase (MCITL2), EC 4.1.3.30
   Methylisocitrate <-> Pyruvate + Succinate  (cytosol)
   Genes: WP_024299152.1

41. Phosphate acetyltransferase (PTA2), EC 2.3.1.8
   Phosphate + Propanoyl-CoA -> CoA + Propanoyl phosphate  (cytosol)

42. Propionate kinase (PPAKr), EC 2.7.2.15
   ADP + Propanoyl phosphate <-> ATP + Propionate (n-C3:0)  (cytosol)
   Genes: WP_024297178.1

43. Amylomaltase (maltotriose) (AMALT1), EC 2.4.1.25
   Maltose + Maltotriose -> D-Glucose + Maltotetraose  (cytosol)
   Genes: WP_024297022.1

44. Amylomaltase (maltotetraose) (AMALT2), EC 2.4.1.25
   Maltose + Maltotetraose -> D-Glucose + Maltopentaose  (cytosol)
   Genes: WP_024297022.1

45. Amylomaltase (maltopentaose) (AMALT3), EC 2.4.1.25
   Maltose + Maltopentaose -> D-Glucose + Maltohexaose  (cytosol)
   Genes: WP_024297022.1

46. Amylomaltase (maltohexaose) (AMALT4), EC 2.4.1.25
   Maltose + Maltohexaose -> D-Glucose + Maltoheptaose  (cytosol)
   Genes: WP_024297022.1

47. Maltooligosyltrehalose synthase (maltoheptaose) (MOTS4)
   Maltoheptaose -> Maltopentaosyltrehalose  (cytosol)
   Genes: WP_024297822.1

48. Maltooligosyltrehalose trehalohydrolase (maltopentaosyltrehalose) (MOTH4)
   H2O + Maltopentaosyltrehalose -> Maltopentaose + Trehalose  (cytosol)
   Genes: WP_029646478.1

49. Maltooligosyltrehalose synthase (maltopentaose) (MOTS2)
   Maltopentaose -> Maltotriosyltrehalose  (cytosol)
   Genes: WP_024297822.1

50. Maltooligosyltrehalose trehalohydrolase (maltotriosyltrehalose) (MOTH2)
   H2O + Maltotriosyltrehalose -> Maltotriose + Trehalose  (cytosol)
   Genes: WP_029646478.1

51. Maltose trehalose isomerase (MTI), EC 5.4.99.16
   Trehalose <-> Maltose  (cytosol)

52. Maltooligosyltrehalose synthase (maltohexaose) (MOTS3)
   Maltohexaose -> Maltotetraosyltrehalose  (cytosol)
   Genes: WP_024297822.1

53. Maltooligosyltrehalose trehalohydrolase (maltotetraosyltrehalose) (MOTH3)
   H2O + Maltotetraosyltrehalose -> Maltotetraose + Trehalose  (cytosol)
   Genes: WP_029646478.1

54. Maltooligosyltrehalose synthase (maltotetraose) (MOTS1)
   Maltotetraose -> Maltosyltrehalose  (cytosol)
   Genes: WP_024297822.1

55. Maltooligosyltrehalose trehalohydrolase (maltosyltrehalose) (MOTH1)
   H2O + Maltosyltrehalose -> Maltose + Trehalose  (cytosol)
   Genes: WP_029646478.1